# Cell cycle organisation > mitosis and meiosis > meiotic recombination > DNA strand exchange > HOP2-MND1 presynaptic filament stabilization complex

Organism: Phyllostachys edulis
Source: MapMan bin assignment (PLAZA 5.0)

Cell cycle organisation > mitosis and meiosis > meiotic recombination > DNA strand exchange > HOP2-MND1 presynaptic filament stabilization complex > component MND1 (1):
- PH02Gene32286

Cell cycle organisation > mitosis and meiosis > meiotic recombination > DNA strand exchange > HOP2-MND1 presynaptic filament stabilization complex > component HOP2 (1):
PH02Gene09927

Identifier: 13.3.5.4.5
Parent bin: Cell cycle organisation > mitosis and meiosis > meiotic recombination > DNA strand exchange
Child terms with annotated genes: Cell cycle organisation > mitosis and meiosis > meiotic recombination > DNA strand exchange > HOP2-MND1 presynaptic filament stabilization complex > component MND1 (1); Cell cycle organisation > mitosis and meiosis > meiotic recombination > DNA strand exchange > HOP2-MND1 presynaptic filament stabilization complex > component HOP2 (1)
